Porphyrin and chlorophyll metabolism in uncultured Gardnerella sp.
Subsystem of 293424.17 (emmamglass/bacterialvaginosis_interactions), a genome-scale metabolic model of uncultured Gardnerella sp.. It holds 8 reactions and 10 genes.
The model file names no subsystems; reactions are grouped by the subsystem or pathway that their identifiers have in BiGG, VMH, KEGG or MetaCyc, so a group may be only a fragment of its pathway.
Gene identifiers with a prefix, such as clg:Calag_1153, appear to be sequence matches in KEGG and can belong to other species.

- UroporphyrinogenIII + 2 S-Adenosyl-L-methionine <-> Precorrin 2 + 2 S-Adenosyl-homocysteine + H+ in the cytosol. Uroporphyrinogen Methyltransferase (EC 2.1.1.107), encoded by clg:Calag_1153.
- Cobalt-precorrin 5B + S-Adenosyl-L-methionine <-> Cobalt-precorrin 6 + S-Adenosyl-homocysteine + H+ in the cytosol. S-Adenosyl-L-Methionine:Cobalt-Precorrin-5B (C1)-Methyltransferase (EC 2.1.1.195), encoded by pth:PTH_0951 or fpra:CG447_11805.
- Co2+ + Sirohydrochlorin <-> Cobalt-precorrin 2 + 2 H+ in the cytosol. Anaerobic Cobalt Chelatase (EC 4.99.1.3), encoded by kal:KALB_1452.
- Mg + Protoporphyrin + H2O + ATP <-> Mg-protoporphyrin IX + ADP + Phosphate + 3 H+ in the cytosol. Magnesium-protoporphyrin IX chelatase (EC 6.6.1.1), encoded by mka:MK0192 or cij:WG74_05010.
- L-Glutamate1-semialdehyde <-> 5-Aminolevulinate in the cytosol. (S)-4-Amino-5-oxopentanoate 4,5-aminomutase (EC 5.4.3.8), encoded by ckp:ckrop_1905.
- CoproporphyrinogenIII + 2 S-Adenosyl-L-methionine <-> ProtoporphyrinogenIX + 2 5'-Deoxyadenosine + 2 CO2 + 2 L-Methionine in the cytosol. Coproporphyrinogen-Iii:S-Adenosyl-L-Methionine Oxidoreductase(Decarboxylating) (EC 1.3.98.3, 1.3.99.22), encoded by dfo:Dform_00671.
- Dimethylbenzimidazole + Nicotinate ribonucleotide <-> H+ + Niacin + alpha-Ribazole 5'-phosphate in the cytosol. CobT (EC 2.4.2.21), encoded by bpl:BURPS1106A_1037.
- alpha-Ribazole 5'-phosphate + H2O -> alpha-Ribazole + Phosphate in the cytosol. alpha-ribazole 5-phosphate phosphatase (EC 3.1.3.73), encoded by cjk:jk0669.